superpathway of L-phenylalanine and L-tyrosine biosynthesis

Organism: Amaranthus hypochondriacus
Source: AhypochondriacusCyc enzyme list, placed on PMN pathways by enzyme name (computationally predicted pathway/genome database)

Steps:
[L-phenylalanine biosynthesis II]
1. chorismate => prephenate (EC 5.4.99.5; CHORISMATEMUT-RXN)
   enzyme: chorismate mutase, encoded by AH019129, AH023286, AH015807
2. prephenate + L-glutamate <=> L-arogenate + 2-oxoglutarate (EC 2.6.1.79; PREPHENATE-TRANSAMINE-RXN)
   no enzyme is linked to this step in the database
3. H+ + L-arogenate => CO2 + H2O + L-phenylalanine (EC 4.2.1.91; CARBOXYCYCLOHEXADIENYL-DEHYDRATASE-RXN)
   enzyme: arogenate dehydratase, encoded by AH001304, AH001503, AH000237, AH000099, AH000371, AH021498
[L-tyrosine biosynthesis II]
4. L-arogenate + NADP+ => L-tyrosine + CO2 + NADPH (EC 1.3.1.78; RXN-5682)
   enzyme: arogenate dehydrogenase, encoded by AH013976, AH013978, AH020680, AH013977
   follows step 2

Genes (13): AH019129, AH023286, AH015807, AH001304, AH001503, AH000237, AH000099, AH000371, AH021498, AH013976, AH013978, AH020680, AH013977

Identifier: PWY-3481
Pathway class: Amino Acid Biosynthesis
Sub-pathways: L-phenylalanine biosynthesis II; L-tyrosine biosynthesis II
Evidence in the reference record: computational

Summary (from the reference record of this pathway):
The three aromatic amino acids tryptophan, tyrosine, and phenylalanine are all derived from a common precursor chorismate. In tyrosine and phenylalanine biosynthesis, chorismate is first converted to an intermediate prephenate. There are two possible routes to synthesize phenylalanine or tyrosine from the intermediate prephenate: 1) via arogenate by the activity of prephenate aminotransferase, illustrated here, or 2) via phenylpyruvate by the activity of prephenate dehydratase for phenylalanine synthesis, or via hydroxyphenylpyruvate by the activity of prephenate dehydrogenase for tyrosine synthesis. The latter route has been confirmed in many microorganisms including E.coli and yeast. In fact, the two alternative routes have been reported co-exist in microorganisms. However, compiling evidence suggests that many plants may only employ the arogenate route for phenylalanine and tyrosine synthesis. There is so far no sound evidence support the other route in plants.
